# Multi-process regulation > phosphatidylinositol and inositol phosphate system > degradation > 5-phosphatase activities > type-II inositol-polyphosphate 5-phosphatase

Organism: Chenopodium quinoa
Source: MapMan bin assignment (MapMan store resource 546)

Genes assigned to this bin (4):
- aur62006604-ra
- aur62000256-ra
- aur62002467-ra
- aur62023722-ra

Identifier: 27.6.2.3.2
Parent bin: Multi-process regulation > phosphatidylinositol and inositol phosphate system > degradation > 5-phosphatase activities
